# Fanconi anemia pathway - Triticum urartu (red wild einkorn wheat)
KEGG pathway tua03460
Organism: Triticum urartu (red wild einkorn wheat) (Eukaryotes > Plants > Monocots > Grass family)
The steps and any description are KEGG's general ones. This genome's genes are matched to them by orthology.
Class: Genetic Information Processing > Replication and repair

Interactions and regulation (reference wiring, genes placed by orthology)
- ATR phosphorylates FANCM.
- FANCM binds 125541631 [APITD1]/125533645 [STRA13].
- EMB2423 activates ATR.
- The complex of RECQL3/125538310 [BLM] + RMI1 + TOP3A/LOC125509898/125553067 [TOP3] binds FANCM and RPA1A group (RPA1A, 125543632 [RFA1], 125548103 [RFA1], 125552476 [RFA1]).
- 125510367 [BRIP1] binds LOC125542836.
- 125510367 [BRIP1] activates the complex of 125521567 [MLH1]/125546168 [MLH1] + PMS1.
- LOC125542836 activates RAD51C.
- LOC125542836 activates RAD51.
- 125523549 [FAN1] activates the complex of 125521567 [MLH1]/125546168 [MLH1] + PMS1.

Genes
- REV3 (125531127): DNA polymerase zeta catalytic subunit [K02350; EC 2.7.7.7]
- LOC125509898 (125509898): DNA topoisomerase 3-beta [K03165; EC 5.6.2.1]
- TOP3A (125552735): DNA topoisomerase 3-alpha-like [K03165; EC 5.6.2.1]
- 125553067: DNA topoisomerase 3-alpha-like [K03165; EC 5.6.2.1]
- POLH (125544783): DNA polymerase eta isoform X1 [K03509; EC 2.7.7.7]
- RAD51 (125547844): DNA repair protein RAD51 [K04482]
- ATR (125520943): serine/threonine-protein kinase ATR [K06640; EC 2.7.11.1]
- RPA1A (125514886): replication protein A 70 kDa DNA-binding subunit A [K07466]
- 125543632: replication protein A 70 kDa DNA-binding subunit C-like [K07466]
- 125548103: replication protein A 70 kDa DNA-binding subunit C-like [K07466]
- 125552476: replication protein A 70 kDa DNA-binding subunit B-like [K07466]
- 125521567: DNA mismatch repair protein MLH1-like [K08734]
- 125546168: DNA mismatch repair protein MLH1-like [K08734]
- LOC125542836 (125542836): breast cancer 2 susceptibility protein [K08775]
- 125520863: crossover junction endonuclease MUS81-like [K08991; EC 3.1.22.-]
- 125528140: crossover junction endonuclease MUS81-like isoform X1 [K08991; EC 3.1.22.-]
- 125547007: crossover junction endonuclease MUS81-like [K08991; EC 3.1.22.-]
- 125547009: crossover junction endonuclease MUS81-like [K08991; EC 3.1.22.-]
- UVH1 (125511628): DNA excision repair protein ERCC-4 [K10848; EC 3.1.-.-]
- ERCC1 (125510000): DNA excision repair protein ERCC-1 [K10849]
- PMS1 (125513523): DNA mismatch repair protein PMS2 [K10858]
- RAD51C (125536645): RAD51-like protein 2 [K10870]
- FANCM (125550758): fanconi anemia group M protein [K10896]
- RECQL3 (125514952): ATP-dependent DNA helicase Q-like 3 [K10901; EC 5.6.2.4]
- 125538310: ATP-dependent DNA helicase Q-like 4A isoform X1 [K10901; EC 5.6.2.4]
- RMI1 (125537719): RecQ-mediated genome instability protein 1 [K10990]
- EMB2423 (125512706): telomere length regulation protein [K11137]
- 125541631: centromere protein S [K11511]
- 125545955: uncharacterized protein LOC125545955 isoform X1 [K13960; EC 2.3.2.23]
- 125533645: centromere protein X [K15360]
- LRS1 (125508348): WD repeat-containing protein 48 [K15361]
- 125510367: Fanconi anemia group J protein homolog [K15362; EC 5.6.2.3]
- 125523549: fanconi-associated nuclease 1 homolog [K15363; EC 3.1.21.-, 3.1.4.1]
